Lipopolysaccharide biosynthesis in Empedobacter falsenii
Subsystem of 343874.12 (emmamglass/ProbioticsAndWomensHealth), a genome-scale metabolic model of Empedobacter falsenii. It holds 12 reactions and 16 genes.
The model file names no subsystems; reactions are grouped by the subsystem or pathway that their identifiers have in BiGG, VMH, KEGG or MetaCyc, so a group may be only a fragment of its pathway.
The model names genes by KEGG entries, such as buy:D8S85_15065. These are probably homologs, not this organism's own genes.

1. Udp-2,3-Diacylglucosamine Pyrophosphatase, EC 3.6.1.54
   H2O + UDP-2,3-bis(3-hydroxytetradecanoyl)glucosamine → 2 H+ + UMP + Lipid X  (cytosol)
   Genes: buy:D8S85_15065 or efal:FH779_17155

2. Udp-2,3-Bis(3-Hydroxytetradecanoyl)Glucosamine:2,3-Bis-(3-Hydroxytetradecanoyl)-Alpha-D-Glucosaminyl-1-Phosphate 2,3-Bis(3-Hydroxytetradecanoyl)-Glucosaminyltransferase, EC 2.4.1.182
   Lipid X + UDP-2,3-bis(3-hydroxytetradecanoyl)glucosamine ⇌ Lipid A disaccharide + UDP  (cytosol)
   Genes: efal:FH779_16205

3. Lipid-A 4'-Kinase, EC 2.7.1.130
   Lipid A disaccharide + ATP ⇌ Lipid IV(A) + ADP + H+  (cytosol)
   Genes: efal:FH779_10765

4. Cmp-3-Deoxy-D-Manno-Oct-2-Ulosonate:Lipid Iva 3-Deoxy-D-Manno-Oct-2-Ulosonate Transferase, EC 2.4.99.12
   CMP-KDO + Lipid IV(A) ⇌ KDO-lipid IV(A) + CMP + H+  (cytosol)
   Genes: efal:FH779_13290 or hor:Hore_18890

5. Cmp-3-Deoxy-D-Manno-Oct-2-Ulosonate:(Kdo)-Lipid Iva 3-Deoxy-D-Manno-Oct-2-Ulosonate Transferase, EC 2.4.99.13
   CMP-KDO + KDO-lipid IV(A) ⇌ kdo2-lipid iva + CMP + H+  (cytosol)
   Genes: efal:FH779_13290 or hor:Hore_18890

6. LAUROYLACYLTRAN-RXN, EC 2.3.1.-, 2.3.1.241
   kdo2-lipid iva + Dodecanoyl-ACP ⇌ Lauroyl-KDO2-lipid IV(A) + ACP  (cytosol)
   Genes: glo:Glov_2207 or efal:FH779_01700

7. (3R)-3-Hydroxymyristoyl-[Acyl-Carrier Protein]:Udp-3-O-[(3R)-3-Hydroxymyristoyl]-Alpha-D-Glucosamine N-Acetyltransferase, EC 2.3.1.191
   UDP-2,3-bis(3-hydroxytetradecanoyl)glucosamine + ACP ⇌ UDP-3-O-(beta-hydroxymyristoyl)-D-glucosamine + HMA  (cytosol)
   Genes: efal:FH779_03850 or efal:FH779_10705

8. LpxC deacetylase, EC 3.5.1.108
   UDP-3-O-(beta-hydroxymyristoyl)-N-acetylglucosamine + H2O ⇌ Acetate + UDP-3-O-(beta-hydroxymyristoyl)-D-glucosamine  (cytosol)
   Genes: efal:FH779_10700

9. (R)-3-Hydroxytetradecanoly-[Acyl-Carrier-Protein]:Udp-N-Acetyl-Glucosamine 3-O-(3-Hydroxytetradecanoyl)Transferase, EC 2.3.1.129
   UDP-N-acetylglucosamine + H+ + HMA ⇌ UDP-3-O-(beta-hydroxymyristoyl)-N-acetylglucosamine + ACP  (cytosol)
   Genes: efal:FH779_10695

10. 2-Dehydro-3-deoxy-D-octonate-8-phosphate, EC 2.5.1.55, 4.1.2.16
   D-Arabinose5-phosphate + H2O + Phosphoenolpyruvate → Phosphate + 3-Deoxy-D-manno-octulosonate8-phosphate  (cytosol)
   Genes: efal:FH779_13525

11. 3-Deoxy-Manno-Octulosonate-8-Phosphatase, EC 3.1.3.45
   3-Deoxy-D-manno-octulosonate8-phosphate + H2O → Phosphate + KDO  (cytosol)
   Genes: efal:FH779_15680

12. CTP:3-deoxy-D-manno-octulosonate cytidylyltransferase, EC 2.7.7.38
   KDO + CTP → CMP-KDO + PPi + H+  (cytosol)
   Genes: efal:FH779_14330 or lyj:FKV23_08795

Genes: efal:FH779_10765, efal:FH779_13290, hor:Hore_18890, efal:FH779_03850, efal:FH779_10705, glo:Glov_2207, efal:FH779_01700, efal:FH779_16205, buy:D8S85_15065, efal:FH779_17155, efal:FH779_14330, lyj:FKV23_08795, efal:FH779_15680, efal:FH779_10700, efal:FH779_13525, efal:FH779_10695